Clusters of the STRING functional association network
Organism: Trifolium pratense

Mixed, incl. Domain of unknown function DUF4220, and Domain in FBox and BRCT domain containing plant proteins: L195_g031356, L195_g035922, L195_g016555, L195_g017603, L195_g004370
Mixed, incl. Domain unknown function DUF295, and Regulation of cellular defense response: L195_g052343, L195_g053652, L195_g027931, L195_g029304, L195_g029374, L195_g030366, L195_g031029, L195_g031425, L195_g033741, L195_g034291, L195_g034779, L195_g034767, L195_g035316, L195_g022810, L195_g042034, L195_g042145, L195_g044665, L195_g045147, L195_g019480, L195_g022284, L195_g023308, L195_g026294, L195_g000055, L195_g001819, L195_g002338, L195_g004230, L195_g004685, L195_g006235, L195_g006234, L195_g006809, L195_g008264, L195_g008401, L195_g012282, L195_g012827, L195_g013310
Mixed, incl. Domain unknown function DUF295, and Domain of unknown function (DUF3783): L195_g052343, L195_g053652, L195_g027931, L195_g029304, L195_g031029, L195_g031425, L195_g033741, L195_g034767, L195_g022810, L195_g042034, L195_g044665, L195_g026294, L195_g000055, L195_g001819, L195_g002338, L195_g004685, L195_g008264, L195_g008401, L195_g012827, L195_g013310
Mixed, incl. Domain unknown function DUF295, and CDCA7/CDA7L: L195_g052343, L195_g053652, L195_g031029, L195_g033741, L195_g034767, L195_g022810, L195_g000055, L195_g001819, L195_g002338, L195_g012827, L195_g013310
Mixed, incl. CDCA7/CDA7L, and Domain unknown function DUF295: L195_g053652, L195_g033741, L195_g001819, L195_g002338, L195_g012827
Mixed, incl. Domain of unknown function (DUF3783), and Protein DEK: L195_g027931, L195_g029304, L195_g031425, L195_g044665, L195_g008264
Mixed, incl. Regulation of cellular defense response, and F-box associated domain, type 3: L195_g029374, L195_g030366, L195_g034291, L195_g034779, L195_g035316, L195_g042145, L195_g045147, L195_g019480, L195_g022284, L195_g023308, L195_g004230, L195_g006235, L195_g006234, L195_g006809, L195_g012282
Mixed, incl. Regulation of cellular defense response, and Domain unknown function DUF295: L195_g034779, L195_g035316, L195_g023308, L195_g006234, L195_g006809, L195_g012282
Mixed, incl. Regulation of cellular defense response, and F-box associated domain, type 3: L195_g029374, L195_g030366, L195_g034291, L195_g042145, L195_g019480, L195_g004230, L195_g006235
Domain of unknown function DUF4371, and Protein of unknown function (DUF674): L195_g048345, L195_g059828, L195_g053839, L195_g057948, L195_g032425, L195_g034091, L195_g019547, L195_g019774, L195_g007521, L195_g010506
Domain of unknown function DUF4371, and HAT, C-terminal dimerisation domain: L195_g048345, L195_g059828, L195_g053839, L195_g057948, L195_g019547
Mixed, incl. Plant specific eukaryotic initiation factor 4B, and RNA recognition motif 2: L195_g049669, L195_g035547, L195_g041169, L195_g018705, L195_g005989, L195_g006914
Mixed, incl. Dehydrin HIRD11-like, and Dehydrin: L195_g030721, L195_g038727, L195_g016605, L195_g018310, L195_g018653, L195_g019952, L195_g002326, L195_g006479, L195_g011545, L195_g013184
Mixed, incl. Dehydrin HIRD11-like, and Dehydrin: L195_g030721, L195_g038727, L195_g018310, L195_g018653, L195_g019952
Mixed, incl. APO domain, and Plant defense: L195_g058135, L195_g050750, L195_g052254, L195_g062189, L195_g054894, L195_g056574, L195_g057839, L195_g058002, L195_g027536, L195_g027610, L195_g028634, L195_g029155, L195_g029253, L195_g030080, L195_g034689, L195_g037055, L195_g038688, L195_g044680, L195_g045602, L195_g047583, L195_g015509, L195_g017585, L195_g021512, L195_g022095, L195_g001478, L195_g003969, L195_g004608, L195_g005225, L195_g008169, L195_g010775, L195_g011886, L195_g012281, L195_g012430, L195_g012793, L195_g013241
Mostly uncharacterized, incl. APO domain, and Protein storage vacuole membrane: L195_g058135, L195_g050750, L195_g062189, L195_g054894, L195_g057839, L195_g058002, L195_g027536, L195_g027610, L195_g028634, L195_g029155, L195_g034689, L195_g037055, L195_g044680, L195_g045602, L195_g017585, L195_g021512, L195_g001478, L195_g004608, L195_g005225, L195_g010775, L195_g011886, L195_g012793
Mixed, incl. APO domain, and Regulation of short-day photoperiodism, flowering: L195_g058135, L195_g050750, L195_g054894, L195_g057839, L195_g027536, L195_g027610, L195_g029155, L195_g045602, L195_g017585, L195_g021512, L195_g005225, L195_g011886
Mixed, incl. APO domain, and Regulation of short-day photoperiodism, flowering: L195_g058135, L195_g054894, L195_g027536, L195_g027610, L195_g021512, L195_g005225
Protein DMP, and NB-ARC domain: L195_g057839, L195_g029155, L195_g045602, L195_g017585, L195_g011886
Mixed, incl. Beta-catenin-like protein 1, and Cwf15/Cwc15 cell cycle control protein: L195_g049993, L195_g036484, L195_g039761, L195_g016991, L195_g022258, L195_g006658
Mixed, incl. Protein storage vacuole membrane, and AAA ATPase, AAA+ lid domain: L195_g062189, L195_g028634, L195_g037055, L195_g004608, L195_g010775, L195_g012793
Mixed, incl. CDCA7/CDA7L, and AP endonuclease 1: L195_g052254, L195_g056574, L195_g029253, L195_g030080, L195_g038688, L195_g047583, L195_g003969, L195_g008169, L195_g012281, L195_g012430
Mixed, incl. E+ motif, and Protein MAINTENANCE OF MERISTEMS-like: L195_g052254, L195_g056574, L195_g030080, L195_g047583, L195_g012281
Mostly uncharacterized, incl. Plant protein of unknown function, and Heavy metal-associated isoprenylated plant protein 16/46: L195_g048329, L195_g049476, L195_g050154, L195_g052043, L195_g060961, L195_g055330, L195_g057860, L195_g027008, L195_g027203, L195_g027331, L195_g027517, L195_g027920, L195_g029904, L195_g032180, L195_g032734, L195_g036709, L195_g037022, L195_g038635, L195_g039194, L195_g039345, L195_g039644, L195_g039891, L195_g040156, L195_g041818, L195_g042406, L195_g044471, L195_g044522, L195_g044641, L195_g045080, L195_g045242, L195_g015014, L195_g015149, L195_g018910, L195_g020856, L195_g021081, L195_g022005, L195_g022402, L195_g022556, L195_g022715, L195_g023043, L195_g023369, L195_g024306, L195_g024759, L195_g024911, L195_g026702, L195_g004122, L195_g005955, L195_g006167, L195_g007163, L195_g011073, L195_g012120, L195_g012192, L195_g012195, L195_g013445, L195_g013472, L195_g013603, L195_g013699
Mixed, incl. Plant protein of unknown function, and Heavy metal-associated isoprenylated plant protein 16/46: L195_g048329, L195_g049476, L195_g050154, L195_g052043, L195_g060961, L195_g055330, L195_g057860, L195_g027008, L195_g027203, L195_g027517, L195_g027920, L195_g029904, L195_g032734, L195_g037022, L195_g038635, L195_g039194, L195_g039345, L195_g039644, L195_g039891, L195_g041818, L195_g044522, L195_g044641, L195_g045080, L195_g045242, L195_g015014, L195_g015149, L195_g018910, L195_g020856, L195_g021081, L195_g022005, L195_g022402, L195_g022556, L195_g023043, L195_g023369, L195_g024759, L195_g026702, L195_g004122, L195_g006167, L195_g007163, L195_g012120, L195_g013472, L195_g013603, L195_g013699
Mixed, incl. Heavy metal-associated isoprenylated plant protein 16/46, and Plant protein of unknown function: L195_g048329, L195_g049476, L195_g050154, L195_g052043, L195_g060961, L195_g055330, L195_g057860, L195_g027517, L195_g027920, L195_g029904, L195_g038635, L195_g039194, L195_g039345, L195_g039644, L195_g039891, L195_g041818, L195_g044641, L195_g045080, L195_g045242, L195_g015014, L195_g015149, L195_g020856, L195_g022005, L195_g022402, L195_g026702, L195_g004122, L195_g006167, L195_g007163, L195_g012120, L195_g013603
Mixed, incl. Heavy metal-associated isoprenylated plant protein 16/46, and Plant protein of unknown function: L195_g048329, L195_g049476, L195_g052043, L195_g060961, L195_g055330, L195_g057860, L195_g027517, L195_g027920, L195_g029904, L195_g038635, L195_g039194, L195_g039345, L195_g039644, L195_g039891, L195_g041818, L195_g044641, L195_g045242, L195_g015014, L195_g015149, L195_g022402, L195_g026702, L195_g004122, L195_g007163, L195_g012120
Mostly uncharacterized, incl. Developmental regulator, ULTRAPETALA, and Heavy metal-associated isoprenylated plant protein 47: L195_g048329, L195_g049476, L195_g052043, L195_g060961, L195_g055330, L195_g039194, L195_g039891, L195_g041818, L195_g044641, L195_g015149, L195_g007163, L195_g012120
Mixed, incl. Developmental regulator, ULTRAPETALA, and UspA: L195_g060961, L195_g039194, L195_g041818, L195_g044641, L195_g007163, L195_g012120
Mixed, incl. SAND domain, and Uncharacterized conserved protein (DUF2045): L195_g027517, L195_g027920, L195_g029904, L195_g038635, L195_g039345, L195_g015014, L195_g022402, L195_g004122
Mixed, incl. Choline transporter-like, and Seed morphogenesis: L195_g027008, L195_g027203, L195_g032734, L195_g044522, L195_g018910, L195_g021081, L195_g022556, L195_g023369, L195_g024759, L195_g013472, L195_g013699
Mixed, incl. Seed morphogenesis, and ANTH domain: L195_g032734, L195_g018910, L195_g023369, L195_g024759, L195_g013472
Mixed, incl. Non-specific lipid-transfer protein-like, and Cyclin-dependent protein kinase inhibitor SMR: L195_g022715, L195_g024306, L195_g024911, L195_g005955, L195_g011073, L195_g012192
Mixed, incl. Protein ENHANCED DISEASE RESISTANCE 2-like, and Porin domain superfamily: L195_g056580, L195_g027961, L195_g015590, L195_g000888, L195_g011472
Mostly uncharacterized, incl. Dormancy/auxin associated protein, and VASCULAR-RELATED UNKNOWN PROTEIN: L195_g048216, L195_g049649, L195_g048177, L195_g050985, L195_g051707, L195_g053050, L195_g056285, L195_g057001, L195_g032171, L195_g034272, L195_g036359, L195_g039564, L195_g040211, L195_g045493, L195_g047375, L195_g022541, L195_g023373, L195_g025480, L195_g025720, L195_g000533, L195_g006169, L195_g009665, L195_g012558
Mostly uncharacterized, incl. Dormancy/auxin associated protein, and VASCULAR-RELATED UNKNOWN PROTEIN: L195_g049649, L195_g048177, L195_g050985, L195_g051707, L195_g053050, L195_g056285, L195_g057001, L195_g032171, L195_g034272, L195_g039564, L195_g040211, L195_g045493, L195_g023373, L195_g025480, L195_g025720, L195_g000533, L195_g006169, L195_g012558
Mostly uncharacterized, incl. Dormancy/auxin associated protein, and B3 domain-containing protein At2g31720-like: L195_g049649, L195_g051707, L195_g056285, L195_g057001, L195_g032171, L195_g034272, L195_g039564, L195_g040211, L195_g045493, L195_g023373, L195_g025720
Dormancy/auxin associated protein, and Mannan synthase activity: L195_g051707, L195_g056285, L195_g057001, L195_g034272, L195_g023373
Mixed, incl. Ist3-like, RNA recognition motif, and Armadillo repeat-containing protein 7: L195_g061826, L195_g029735, L195_g033790, L195_g037403, L195_g045110, L195_g001097, L195_g002366, L195_g003068, L195_g007537, L195_g011687
Mixed, incl. VASCULAR-RELATED UNKNOWN PROTEIN, and Non-specific lipid-transfer protein-like: L195_g048177, L195_g050985, L195_g053050, L195_g006169, L195_g012558
